Protoporphyrin-IX biosynthesis in Aphis craccivora

Class: Porphyrin-containing compound metabolism. Proteins placed by automatic annotation (unreviewed entries).

Sub-pathway: coproporphyrinogen-III from 5-aminolevulinate
Step 1 of 4: porphobilinogen synthase (EC 4.2.1.24). Genes: FWK35_00025478 (A0A6G0W2F6)
  2 5-aminolevulinate = porphobilinogen + 2 H2O + H(+) [RHEA:24064]
Step 3 of 4: uroporphyrinogen-III synthase (EC 4.2.1.75). Genes: FWK35_00014476 (A0A6G0YFW7)
  hydroxymethylbilane = uroporphyrinogen III + H2O [RHEA:18965]
Step 4 of 4: uroporphyrinogen decarboxylase (EC 4.1.1.37). Genes: FWK35_00008251 (A0A6G0ZJX4)
  uroporphyrinogen III + 4 H(+) = coproporphyrinogen III + 4 CO2 [RHEA:19865]

Sub-pathway: protoporphyrin-IX from protoporphyrinogen-IX
Step 1 of 1: protoporphyrinogen oxidase (EC 1.3.3.4). Genes: FWK35_00015059 (A0A6G0YWI7)
  protoporphyrinogen IX + 3 O2 = protoporphyrin IX + 3 H2O2 [RHEA:25576]

Not placed at a step:
Other members. Genes: FWK35_00019039 (A0A6G0YIE7), FWK35_00002343 (A0A6G0Z8S9)
